Nitrotoluene degradation in unclassified Roseburia (metagenomic species pangenome msp_1055)
Subsystem of Gut microbiome atlas model msp_1055, a genome-scale metabolic model of unclassified Roseburia (metagenomic species pangenome msp_1055). It holds 3 reactions.
The model file names no subsystems; reactions are grouped by the subsystem or pathway that their identifiers have in BiGG, VMH, KEGG or MetaCyc, so a group may be only a fragment of its pathway.

1. rxn07804, EC 1.-.-.-
   2 NADPH + 2 H+ + Trinitrotoluene → H2O + 2 NADP + 4-Hydroxylamino-2,6-dinitrotoluene  (cytosol)

2. rxn07807, EC 1.-.-.-
   2 NADH + 2 H+ + Trinitrotoluene → H2O + 2 NAD + 4-Hydroxylamino-2,6-dinitrotoluene  (cytosol)

3. rxn07832, EC 1.-.-.-
   2 NADH + 2 H+ + Trinitrotoluene ⇌ H2O + 2 NAD + 2-Hydroxylamino-4,6-dinitrotoluene  (cytosol)